Hyaluronan biosynthesis in Grus americana

Class: Glycan biosynthesis. Proteins placed by automatic annotation (unreviewed entries).

Member: hyaluronan synthase (EC 2.4.1.212). Genes: Has2 (GRUAME_R05240, A0A850U1V8)
  N-acetyl-beta-D-glucosaminyl-(1->4)-[hyaluronan](n) + UDP-alpha-D-glucuronate = [hyaluronan](n+1) + UDP + H(+) [RHEA:12528]
  [hyaluronan](n) + UDP-N-acetyl-alpha-D-glucosamine = N-acetyl-beta-D-glucosaminyl-(1->4)-[hyaluronan](n) + UDP + H(+) [RHEA:20465]
